Organism: Magnetospirillum aberrantis SpK. Proteins placed by automatic annotation (unreviewed entries).

Member: glycerol-3-phosphate dehydrogenase [NAD(P)(+)] (EC 1.1.1.94); glycerol-3-phosphate dehydrogenase (NAD(+)) (EC 1.1.1.8). Genes: gpsA (G4223_18825, A0A7C9UWB0)
  sn-glycerol 3-phosphate + NAD(+) = dihydroxyacetone phosphate + NADH + H(+) [RHEA:11092]
  sn-glycerol 3-phosphate + NADP(+) = dihydroxyacetone phosphate + NADPH + H(+) [RHEA:11096]

Pathway: glycerophospholipid metabolism (membrane lipid metabolism) in Magnetospirillum aberrantis SpK.
